A KEGG organism pathway
Organism: Trichomonas vaginalis (Eukaryotes > Protists > Metamonada > Trichomonads)
The steps and any description are KEGG's general ones. This genome's genes are matched to them by orthology.

[Reactions]
  5,6-Dihydrouracil <=> Uracil. 5,6-Dihydrouracil + NADP+ <=> Uracil + NADPH + H+ (R00978, EC 1.3.1.2). Catalysed by dihydropyrimidine dehydrogenase (NADP+): TVAGG3_0073560 (4771792).
  3-Aminopropanal => beta-Alanine. 3-Aminopropanal + NAD+ + H2O <=> beta-Alanine + NADH + H+ (R00904, EC 1.2.1.3). Catalysed by aldehyde dehydrogenase (NAD+): TVAGG3_0937960 (4755464).
  4-Aminobutyraldehyde => 4-Aminobutanoate. 4-Aminobutyraldehyde + NAD+ + H2O <=> 4-Aminobutanoate + NADH + H+ (R02549, EC 1.2.1.3). Catalysed by aldehyde dehydrogenase (NAD+): TVAGG3_0937960.

[Compounds on the reference map, across all species]
Acetyl-CoA; L-Aspartate; Malonyl-CoA; beta-Alanine; Propanoyl-CoA; Uracil; L-Histidine; 3-Oxopropanoate; Spermidine; 4-Aminobutanoate; Malonate; Carnosine; 5,6-Dihydrouracil; 4-Aminobutyraldehyde; Spermine; Propynoate; Pantothenate; Propenoyl-CoA; 1,3-Diaminopropane; 3-Hydroxypropanoate; N-Acetyl-beta-alanine; beta-Alanyl-N(pi)-methyl-L-histidine; beta-Alanyl-CoA; 3-Ureidopropionate; D-4'-Phosphopantothenate; Quinolinate; beta-Alanyl-L-arginine; beta-Alanyl-L-lysine; 3-Aminopropanal; 3-Hydroxypropionyl-CoA; beta-Nitropropanoate; 3-Aminopropiononitrile

The pathway described above: beta-Alanine metabolism - Trichomonas vaginalis
KEGG pathway tva00410
Class: Metabolism > Metabolism of other amino acids

[Related pathways]
  Fatty acid biosynthesis; Pyrimidine metabolism; Alanine, aspartate and glutamate metabolism; Arginine and proline metabolism; Cyanoamino acid metabolism; Propanoate metabolism; Pantothenate and CoA biosynthesis
